Pyruvate fermentation to lactate in Anaerobacterium chartisolvens

Class: Fermentation. Proteins placed by automatic annotation (unreviewed entries).

Sub-pathway: (S)-lactate from pyruvate
Step 1 of 1: L-lactate dehydrogenase (EC 1.1.1.27). Genes: ldh (DFR58_11315, A0A369B272), ldh (DFR58_10268, A0A369BEP0)
  (S)-lactate + NAD(+) = pyruvate + NADH + H(+) [RHEA:23444]
